alpha-Linolenic acid metabolism in Microbacterium tenebrionis
Subsystem of 2736605.3 (emmamglass/ProbioticsAndWomensHealth), a genome-scale metabolic model of Microbacterium tenebrionis. It holds 6 reactions and 4 genes.
The model file names no subsystems; reactions are grouped by the subsystem or pathway that their identifiers have in BiGG, VMH, KEGG or MetaCyc, so a group may be only a fragment of its pathway.
The model names genes by KEGG entries, such as mix:AB663_000408. These are probably homologs, not this organism's own genes.

- (+)-7-Isojasmonic acid CoA + Acetyl-CoA ⇌ 3-Oxo-OPC4-CoA + CoA in the cytosol. rxn07689 (EC 2.3.1.16), encoded by mix:AB663_000408 or nfa:NFA_35170 or moy:CVS54_01793.
- OPC6-CoA + Acetyl-CoA ⇌ 3-Oxo-OPC8-CoA + CoA in the cytosol. rxn07681 (EC 2.3.1.16), encoded by mix:AB663_000408 or nfa:NFA_35170 or moy:CVS54_01793.
- OPC4-CoA + Acetyl-CoA ⇌ 3-Oxo-OPC6-CoA + CoA in the cytosol. rxn07685 (EC 2.3.1.16), encoded by mix:AB663_000408 or nfa:NFA_35170 or moy:CVS54_01793.
- FAD + OPC4-CoA ⇌ trans-2-Enoyl-OPC4-CoA + FADH2 in the cytosol. rxn07686 (EC 1.3.3.6), encoded by mix:AB663_001263.
- OPC8-CoA + FAD ⇌ trans-2-Enoyl-OPC8-CoA + FADH2 in the cytosol. rxn07678 (EC 1.3.3.6), encoded by mix:AB663_001263.
- FAD + OPC6-CoA ⇌ trans-2-Enoyl-OPC6-CoA + FADH2 in the cytosol. rxn07682 (EC 1.3.3.6), encoded by mix:AB663_001263.